A KEGG organism pathway
Organism: Corynebacterium poyangense (Prokaryotes > Bacteria > Actinomycetota > Corynebacterium)
Genes are placed on KEGG's reference pathway by orthology. The organism may not use every step.

## Reaction sequence 1
Step 1: D-Glucose 1-phosphate => dTDP-glucose. dTTP + D-Glucose 1-phosphate <=> Diphosphate + dTDP-glucose (R02328, EC 2.7.7.24). Catalysed by glucose-1-phosphate thymidylyltransferase: rfbA (GP475_01720).
Step 2: dTDP-glucose => dTDP-4-oxo-6-deoxy-D-glucose. dTDP-glucose <=> dTDP-4-oxo-6-deoxy-D-glucose + H2O (R06513, EC 4.2.1.46). Catalysed by dTDP-glucose 4,6-dehydratase: rfbB (GP475_01730).
Step 3: dTDP-4-oxo-6-deoxy-D-glucose <=> dTDP-4-dehydro-beta-L-rhamnose (R06514, EC 5.1.3.13). Catalysed by dTDP-4-dehydrorhamnose 3,5-epimerase/reductase: rfbD (GP475_01725).
Step 4: dTDP-4-dehydro-beta-L-rhamnose => dTDP-L-rhamnose. dTDP-L-rhamnose + NADP+ <=> dTDP-4-dehydro-beta-L-rhamnose + NADPH + H+ (R02777, EC 1.1.1.133). Catalysed by dTDP-4-dehydrorhamnose 3,5-epimerase/reductase: rfbD.

## Compounds on the reference map, across all species
D-Glucose 1-phosphate; dTDP-4-dehydro-beta-L-rhamnose; dTDP-glucose; dTDP-6-deoxy-beta-L-talose; dTDP-L-rhamnose; dTDP-4-amino-4,6-dideoxy-D-glucose; dTDP-D-glucuronate; dTDP-3,4-dioxo-2,6-dideoxy-D-glucose; dTDP-D-fucose; dTDP-4-dimethylamino-4,6-dideoxy-5-C-methyl-D-allose; dTDP-4-oxo-5-C-methyl-L-rhamnose; dTDP-4-amino-4,6-dideoxy-5-C-methyl-D-allose; dTDP-4-oxo-6-deoxy-D-glucose; dTDP-3-oxo-6-deoxy-D-glucose; dTDP-3-oxo-4,6-dideoxy-D-glucose; dTDP-3-amino-3,4,6-trideoxy-D-glucose; dTDP-D-desosamine; dTDP-6-deoxy-D-allose; dTDP-3-methyl-4-oxo-2,6-dideoxy-L-allose; dTDP-L-mycarose; Maltol; dTDP-L-megosamine; dTDP-L-olivose; dTDP-L-oleandrose; dTDP-4-oxo-2,6-dideoxy-D-glucose; dTDP-3-amino-3,6-dideoxy-D-glucose; dTDP-4-oxo-6-deoxy-D-allose; dTDP-4-oxo-2,6-dideoxy-L-mannose; dTDP-4-oxo-2,6-dideoxy-D-allose; dTDP-D-mycaminose; dTDP-3-amino-2,3,6-trideoxy-4-keto-D-glucose; dTDP-5-dimethyl-L-lyxose; dTDP-3-oxo-2,6-dideoxy-D-glucose; dTDP-2,6-dideoxy-D-kanosamine; dTDP-D-angolosamine; dTDP-4-oxo-2,3,6-trideoxy-D-glucose; dTDP-4-amino-2,3,4,6-tetradeoxy-D-glucose; dTDP-D-forosamine; dTDP-3-methyl-4-oxo-2,6-dideoxy-D-glucose; dTDP-3-amino-3,6-dideoxy-alpha-D-galactopyranose; dTDP-3-dimethylamino-3,6-dideoxy-alpha-D-galactopyranose; dTDP-3-dehydro-6-deoxy-alpha-D-galactopyranose; dTDP-3-acetamido-3,6-dideoxy-alpha-D-galactopyranose; dTDP-alpha-D-fucofuranose; dTDP-3-O-methyl-4-oxo-2,6-dideoxy-L-mannose; dTDP-3-N,N-dimethylamino-2,3,6-trideoxy-4-keto-D-glucose; dTDP-3-N,N-dimethylamino-4-oxo-2,3,6-trideoxy-L-allose; dTDP-4-hydroxyamino-4,6-dideoxy-alpha-D-glucose; dTDP-4-deoxy-4-thio-alpha-D-digitoxose; dTDP-3-O-methyl-beta-L-rhamnose; dTDP-4-oxo-alpha-D-xylose; dTDP-4-oxo-2-deoxy-alpha-D-pentos-2-ene; dTDP-4-oxo-2-deoxy-beta-L-xylose; dTDP-4-amino-2,4-dideoxy-beta-L-xylose; dTDP-4-methylamino-2,4-dideoxy-beta-L-xylose; dTDP-4-ethylamino-3-O-methyl-2,4-dideoxy-L-threo-pentopyranose; dTDP-3-methyl-4-oxo-alpha-D-ribopyranose; dTDP-madurosamine

Name of this pathway: Polyketide sugar unit biosynthesis - Corynebacterium poyangense
KEGG pathway cpoy00523
Class: Metabolism > Metabolism of terpenoids and polyketides

## Modules complete in this genome
  dTDP-L-Rha biosynthesis, Glc-1P => dTDP-L-Rha (M00793)

## Related pathways
  Novobiocin biosynthesis; Amino sugar and nucleotide sugar metabolism; Streptomycin biosynthesis
